EMBL GEMs Mycoplasma pullorum B359 6: Transport
Organism: Mycoplasma pullorum B359 6
48 reactions and 14 genes.
The model file names no subsystems; reactions are grouped by the subsystem or pathway that their identifiers have in BiGG, VMH, KEGG or MetaCyc, so a group may be only a fragment of its pathway.

- 4-Aminobenzoate [extracellular space] <-> 4-Aminobenzoate [cytosol]. 4 aminobenzoate extracellular to cytosol, no gene assigned.
- AMP [extracellular space] + H+ [extracellular space] <-> AMP [cytosol] + H+ [cytosol]. AMP transport inout via proton symport, no gene assigned.
- L-Aspartate [extracellular space] + H+ [extracellular space] <-> L-Aspartate [cytosol] + H+ [cytosol]. L aspartate reversible transport via proton symport, no gene assigned.
- ATP [cytosol] + Calcium [cytosol] + H2O [cytosol] -> ADP [cytosol] + H+ [cytosol] + Phosphate [cytosol] + Calcium [extracellular space]. Calcium efflux  via ABC system (EC 3.6.3, 3.6.3.8), encoded by WP_084107638.1.
- H+ [extracellular space] + L-Citrulline [extracellular space] <-> L-Citrulline [cytosol] + H+ [cytosol]. Citrulline reversible transport via proton symport, no gene assigned.
- H+ [cytosol] + 2 Chloride [extracellular space] <-> 2 Chloride [cytosol] + H+ [extracellular space]. Chloride transport via proton antiport (2:1) (periplasm), no gene assigned.
- CMP [extracellular space] + H+ [extracellular space] <-> CMP [cytosol] + H+ [cytosol]. CMP transport inout via proton symport, no gene assigned.
- ATP [cytosol] + H2O [cytosol] + Co2+ [extracellular space] -> ADP [cytosol] + Co2+ [cytosol] + H+ [cytosol] + Phosphate [cytosol]. Cobalt transport via ABC system, encoded by WP_073372161.1 and WP_073372162.1 and WP_073372163.1.
- CoA [extracellular space] <-> CoA [cytosol]. COAt, no gene assigned.
- ATP [cytosol] + H2O [cytosol] + Cu2+ [extracellular space] -> ADP [cytosol] + Cu2+ [cytosol] + H+ [cytosol] + Phosphate [cytosol]. Copper transport via ABC system (EC 3.6.3.4), no gene assigned.
- Cys-Gly [extracellular space] + H+ [extracellular space] -> Cys-Gly [cytosol] + H+ [cytosol]. Cys Gly transport in via symport, no gene assigned.
- Dodecanoate (n-C12:0) [periplasm] + H+ [periplasm] -> Dodecanoate (n-C12:0) [cytosol] + H+ [cytosol]. Dodecanoate transport via proton symport, no gene assigned.
- H+ [extracellular space] + Dextrin [extracellular space] -> H+ [cytosol] + Dextrin [cytosol]. Dextrin transport in via proton symport, no gene assigned.
- Dihydroxyacetone [extracellular space] <-> Dihydroxyacetone [cytosol]. Dihydroxyacetone transport via facilitated diffusion, no gene assigned.
- ATP [cytosol] + H2O [cytosol] + Fe2+ [extracellular space] -> ADP [cytosol] + Fe2+ [cytosol] + H+ [cytosol] + Phosphate [cytosol]. Iron (II) transport via ABC system, encoded by WP_073372516.1.
- Fe3+ [extracellular space] -> Fe3+ [cytosol]. Ferric iron uptake, plasma membrane, no gene assigned.
- H+ [extracellular space] + Folate [extracellular space] <-> H+ [cytosol] + Folate [cytosol]. Folate transport via proton simport, no gene assigned.
- Phosphoenolpyruvate [cytosol] + D-Fructose [extracellular space] -> D-Fructose 1-phosphate [cytosol] + Pyruvate [cytosol]. D-fructose transport via PEP:Pyr PTS, no gene assigned.
- Phosphoenolpyruvate [cytosol] + Galactitol [extracellular space] -> Galactitol 1-phosphate [cytosol] + Pyruvate [cytosol]. Galactitol transport via PEP:Pyr PTS, no gene assigned.
- Phosphoenolpyruvate [cytosol] + D-Glucosamine [extracellular space] -> D-Glucosamine 6-phosphate [cytosol] + Pyruvate [cytosol]. D-glucosamine transport via PEP:Pyr PTS, encoded by WP_073372212.1 and C4M82_RS01815 [WP_073372713_1] and WP_073372761.1.
- Phosphoenolpyruvate [cytosol] + D-Glucose [extracellular space] -> D-Glucose 6-phosphate [cytosol] + Pyruvate [cytosol]. D-glucose transport via PEP:Pyr PTS, encoded by (WP_073372278.1 and WP_073372496.1) or (WP_073372278.1 and WP_073372384.1 and WP_073372496.1).
- ATP [cytosol] + H2O [cytosol] + L-Glutamine [extracellular space] -> ADP [cytosol] + L-Glutamine [cytosol] + H+ [cytosol] + Phosphate [cytosol]. L-glutamine transport via ABC system (EC 3.6.3.21), no gene assigned.
- L-Glutamate [extracellular space] + H+ [extracellular space] <-> L-Glutamate [cytosol] + H+ [cytosol]. L glutamate transport via proton symport  reversible, no gene assigned.
- Glycerol [extracellular space] -> Glycerol [cytosol]. Glycerol transport via uniport (facilitated diffusion), encoded by WP_073372171.1.
- GMP [extracellular space] + H+ [extracellular space] <-> GMP [cytosol] + H+ [cytosol]. GMP transport inout via proton symport, no gene assigned.
- H+ [periplasm] + Hexadecanoate (n-C16:0) [periplasm] -> H+ [cytosol] + Hexadecanoate (n-C16:0) [cytosol]. Hexadecanoate transport via proton symport, no gene assigned.
- H+ [extracellular space] + L-Histidine [extracellular space] <-> H+ [cytosol] + L-Histidine [cytosol]. L histidine reversible transport via proton symport, no gene assigned.
- H+ [extracellular space] + L-Isoleucine [extracellular space] <-> H+ [cytosol] + L-Isoleucine [cytosol]. L isoleucine reversible transport via proton symport, no gene assigned.
- H+ [extracellular space] + L-Leucine [extracellular space] <-> H+ [cytosol] + L-Leucine [cytosol]. L leucine reversible transport via proton symport, no gene assigned.
- L-Lactate [cytosol] + Sodium [cytosol] + 2 H+ [extracellular space] + L-Malate [extracellular space] -> 2 H+ [cytosol] + L-Malate [cytosol] + L-Lactate [extracellular space] + Sodium [extracellular space]. Malate HNa lactate antiporter, no gene assigned.
- ATP [cytosol] + H2O [cytosol] + Maltoheptaose [extracellular space] -> ADP [cytosol] + H+ [cytosol] + Maltoheptaose [cytosol] + Phosphate [cytosol]. MALTHPabc, no gene assigned.
- Magnesium [extracellular space] -> Magnesium [cytosol]. Magnesium transport in/out via permease (no H+), encoded by WP_073372222.1.
- H+ [extracellular space] + Mn2+ [extracellular space] -> H+ [cytosol] + Mn2+ [cytosol]. Manganese transport in via proton symport, no gene assigned.
- H+ [extracellular space] + Nitrate [extracellular space] -> H+ [cytosol] + Nitrate [cytosol]. Nitrate transport in via proton symport, no gene assigned.
- H+ [periplasm] + Octadecanoate (n-C18:0) [periplasm] -> H+ [cytosol] + Octadecanoate (n-C18:0) [cytosol]. Octadecanoate transport via proton symport, no gene assigned.
- H+ [periplasm] + Octadecenoate (n-C18:1) [periplasm] -> H+ [cytosol] + Octadecenoate (n-C18:1) [cytosol]. Octadecenoate transport via proton symport, no gene assigned.
- H+ [extracellular space] + L-Phenylalanine [extracellular space] <-> H+ [cytosol] + L-Phenylalanine [cytosol]. L phenylalanine reversible transport via proton symport, no gene assigned.
- H+ [extracellular space] + Raffinose [extracellular space] -> H+ [cytosol] + Raffinose [cytosol]. Raffinose transport in via proton symport, no gene assigned.
- H+ [extracellular space] + Riboflavin [extracellular space] -> H+ [cytosol] + Riboflavin [cytosol]. Riboflavin transport in via proton symport, no gene assigned.
- Phosphoenolpyruvate [cytosol] + Sucrose [extracellular space] -> Pyruvate [cytosol] + Sucrose 6-phosphate [cytosol]. Sucrose transport via PEP:Pyr PTS, encoded by WP_073372722.1 or (WP_073372212.1 and C4M82_RS01815 [WP_073372713_1] and WP_073372722.1).
- H+ [extracellular space] + L-Threonine [extracellular space] <-> H+ [cytosol] + L-Threonine [cytosol]. L threonine reversible transport via proton symport, no gene assigned.
- Phosphoenolpyruvate [cytosol] + Trehalose [extracellular space] -> Pyruvate [cytosol] + Alpha,alpha'-Trehalose 6-phosphate [cytosol]. Trehalose transport via PEP:Pyr PTS (EC 2.7.1.69), no gene assigned.
- H+ [extracellular space] + L-Tryptophan [extracellular space] <-> H+ [cytosol] + L-Tryptophan [cytosol]. L tryptophan reversible transport via proton symport, no gene assigned.
- H+ [periplasm] + Tetradecanoate (n-C14:0) [periplasm] -> H+ [cytosol] + Tetradecanoate (n-C14:0) [cytosol]. Tetradecanoate transport via proton symport, no gene assigned.
- H+ [extracellular space] + L-Tyrosine [extracellular space] <-> H+ [cytosol] + L-Tyrosine [cytosol]. L tyrosine reversible transport via proton symport, no gene assigned.
- H+ [extracellular space] + UMP [extracellular space] <-> H+ [cytosol] + UMP [cytosol]. UMP transport in via proton symport, no gene assigned.
- H+ [extracellular space] + L-Valine [extracellular space] <-> H+ [cytosol] + L-Valine [cytosol]. L valine reversible transport via proton symport, no gene assigned.
- ATP [cytosol] + H2O [cytosol] + Zinc [extracellular space] -> ADP [cytosol] + H+ [cytosol] + Phosphate [cytosol] + Zinc [cytosol]. Zinc transport via ABC system (EC 3.6.3.5), no gene assigned.